L-kynurenine degradation in Acinetobacter genomosp. 33YU

Class: Amino-acid degradation. Proteins placed by automatic annotation (unreviewed entries).

Sub-pathway: L-alanine and anthranilate from L-kynurenine
Step 1 of 1: kynureninase (EC 3.7.1.3). Genes: kynU (AC058_09755, A0A1V2UVT0)
  3-hydroxy-L-kynurenine + H2O = 3-hydroxyanthranilate + L-alanine + H(+) [RHEA:25143]
  L-kynurenine + H2O = anthranilate + L-alanine + H(+) [RHEA:16813]
